Alanine and Aspartate Metabolism in Mangrovimonas yunxiaonensis LY01
Subsystem of EMBL GEMs Mangrovimonas yunxiaonensis LY01, a genome-scale metabolic model of Mangrovimonas yunxiaonensis LY01. It holds 6 reactions and 7 genes.
The model file names no subsystems; reactions are grouped by the subsystem or pathway that their identifiers have in BiGG, VMH, KEGG or MetaCyc, so a group may be only a fragment of its pathway.

1. Alanine racemase, EC 5.1.1.1
   L-Alanine <-> D-Alanine  (cytosol)
   Genes: WP_036120337.1

2. L-alanine transaminase, EC 2.6.1.2
   2-Oxoglutarate + L-Alanine <-> L-Glutamate + Pyruvate  (cytosol)
   Genes: WP_036121661.1

3. Aspartate transaminase, EC 2.6.1.1
   2-Oxoglutarate + L-Aspartate <-> L-Glutamate + Oxaloacetate  (cytosol)
   Genes: WP_036118888.1 or WP_036120756.1 or WP_036121661.1 or WP_036123178.1

4. L-asparaginase, EC 3.5.1.38
   L-Asparagine + H2O -> L-Aspartate + Ammonium  (periplasm)
   Genes: WP_036119165.1

5. L-asparaginase, EC 3.5.1.38
   L-Asparagine + H2O -> L-Aspartate + Ammonium  (cytosol)
   Genes: WP_036119165.1

6. Asparagine synthase (glutamine-hydrolysing), EC 6.3.5.4
   L-Aspartate + ATP + L-Glutamine + H2O -> AMP + L-Asparagine + L-Glutamate + H+ + Diphosphate  (cytosol)
   Genes: WP_036122232.1

Genes: WP_036120337.1, WP_036121661.1, WP_036119165.1, WP_036122232.1, WP_036118888.1, WP_036120756.1, WP_036123178.1